# Vitamin B6 metabolism - Marinomonas primoryensis
KEGG pathway mpri00750
Organism: Marinomonas primoryensis (Prokaryotes > Bacteria > other Gammaproteobacteria > Marinomonas)
Genes are placed on KEGG's reference pathway by orthology. The organism may not use every step.
Class: Metabolism > Metabolism of cofactors and vitamins

Pyridoxal phosphate biosynthesis, erythrose-4P => pyridoxal-P (module M00124, complete in this genome)
Step 1: D-Erythrose 4-phosphate <=> 4-Phospho-D-erythronate. D-Erythrose 4-phosphate + NAD+ + H2O <=> 4-Phospho-D-erythronate + NADH + H+ (R01825, EC 1.2.1.72). Catalysed by D-erythrose 4-phosphate dehydrogenase: gapA (MP3633_3667).
Step 2: 4-Phospho-D-erythronate <=> 2-Oxo-3-hydroxy-4-phosphobutanoate. 4-Phospho-D-erythronate + NAD+ <=> 2-Oxo-3-hydroxy-4-phosphobutanoate + NADH + H+ (R04210, EC 1.1.1.290). Catalysed by erythronate-4-phosphate dehydrogenase: MP3633_2049.
Step 3: 2-Oxo-3-hydroxy-4-phosphobutanoate <=> O-Phospho-4-hydroxy-L-threonine. O-Phospho-4-hydroxy-L-threonine + 2-Oxoglutarate <=> 2-Oxo-3-hydroxy-4-phosphobutanoate + L-Glutamate (R05085, EC 2.6.1.52). Catalysed by phosphoserine aminotransferase: MP3633_1348.
Step 4: O-Phospho-4-hydroxy-L-threonine => 2-Amino-3-oxo-4-phosphonooxybutyrate. O-Phospho-4-hydroxy-L-threonine + NAD+ <=> 2-Amino-3-oxo-4-phosphonooxybutyrate + NADH + H+ (R05681, EC 1.1.1.262). Catalysed by 4-hydroxythreonine-4-phosphate dehydrogenase: pdxA (MP3633_0733).
Step 5: 2-Amino-3-oxo-4-phosphonooxybutyrate => 3-Amino-2-oxopropyl phosphate. 2-Amino-3-oxo-4-phosphonooxybutyrate <=> 3-Amino-2-oxopropyl phosphate + CO2 (R07406, EC 1.1.1.262). Catalysed by 4-hydroxythreonine-4-phosphate dehydrogenase: pdxA.
Step 6: 3-Amino-2-oxopropyl phosphate => Pyridoxine phosphate. 3-Amino-2-oxopropyl phosphate + 1-Deoxy-D-xylulose 5-phosphate <=> Pyridoxine phosphate + Orthophosphate + 2 H2O (R05838, EC 2.6.99.2). Catalysed by pyridoxine 5-phosphate synthase: pdxJ (MP3633_1377).
Step 7: Pyridoxine phosphate => Pyridoxal phosphate. Pyridoxine phosphate + Oxygen <=> Hydrogen peroxide + Pyridoxal phosphate (R00278, EC 1.4.3.5). Catalysed by pyridoxamine 5'-phosphate oxidase: MP3633_1236.

Further reactions
* O-Phospho-4-hydroxy-L-threonine => 4-Hydroxy-L-threonine. O-Phospho-4-hydroxy-L-threonine + H2O <=> 4-Hydroxy-L-threonine + Orthophosphate (R05086, EC 4.2.3.1). Catalysed by threonine synthase: MP3633_3029.
* Pyridoxine <=> Pyridoxal. Pyridoxine + Oxygen <=> Pyridoxal + Hydrogen peroxide (R01711, EC 1.4.3.5). Catalysed by pyridoxamine 5'-phosphate oxidase: MP3633_1236.
* Pyridoxamine phosphate => Pyridoxal phosphate. Pyridoxamine phosphate + H2O + Oxygen <=> Pyridoxal phosphate + Ammonia + Hydrogen peroxide (R00277, EC 1.4.3.5). Catalysed by pyridoxamine 5'-phosphate oxidase: MP3633_1236.
* Pyridoxamine <=> Pyridoxal. Pyridoxamine + H2O + Oxygen <=> Pyridoxal + Ammonia + Hydrogen peroxide (R01710, EC 1.4.3.5). Catalysed by pyridoxamine 5'-phosphate oxidase: MP3633_1236.

Modules complete in this genome
* Pyridoxal phosphate biosynthesis, erythrose-4P => pyridoxal-P (M00124)
